Organism: Phyllostachys edulis
Source: MapMan bin assignment (PLAZA 5.0)

Membrane-associated (4):
PH02Gene40977, PH02Gene29197, PH02Gene16648, PH02Gene48591

Subgroup 2 (1):
PH02Gene35677

MapMan bin: Nucleotide metabolism > purines > GMP biosynthesis > AMP deaminase activities
Identifier: 6.1.2.1
Parent bin: Nucleotide metabolism > purines > GMP biosynthesis
Child terms with annotated genes: Nucleotide metabolism > purines > GMP biosynthesis > AMP deaminase activities > membrane-associated AMP deaminase (FAC1) (4); Nucleotide metabolism > purines > GMP biosynthesis > AMP deaminase activities > N6-methylated-AMP deaminase (MAPDA/ADAL) (1)
